# Protein biosynthesis > organelle machinery > mitochondrial ribosome > small ribosomal subunit proteome > component mtRPS15

Organism: Carica papaya
Source: MapMan bin assignment (PLAZA 5.0)

Genes assigned to this bin (1):
- Cpa.g.sc10.123

Identifier: 17.7.1.2.13
Parent bin: Protein biosynthesis > organelle machinery > mitochondrial ribosome > small ribosomal subunit proteome
